Iron-sulfur cluster biosynthesis in Rickettsia amblyommatis str. Ac/Pa

Class: Cofactor biosynthesis. Proteins placed by automatic annotation (unreviewed entries).

Member: cysteine desulfurase (EC 2.8.1.7). Genes: iscS (APHACPA_1430, A0A0F3N2U1)
  (sulfur carrier)-H + L-cysteine = (sulfur carrier)-SH + L-alanine [RHEA:43892]
